# Glyoxylate and dicarboxylate metabolism - Contarinia nasturtii (swede midge)
KEGG pathway cns00630
Organism: Contarinia nasturtii (swede midge) (Eukaryotes > Animals > Insects > Diptera)
Projected from a reference pathway through KEGG orthologs, so not all of it need apply to this organism.
Class: Metabolism > Carbohydrate metabolism

Photorespiration (module M00532, partly present)
1. D-Ribulose 1,5-bisphosphate => 2-Phosphoglycolate + 3-Phospho-D-glycerate. Reaction R03140. No gene is listed for this step.
2. 2-Phosphoglycolate => Glycolate. Reaction R01334. No gene is listed for this step.
3. Glycolate + Oxygen <=> Glyoxylate + Hydrogen peroxide (R00475, EC 1.1.3.15). Catalysed by (S)-2-hydroxy-acid oxidase: Hao (116344975).
4. Hydrogen peroxide => Oxygen. 2 Hydrogen peroxide <=> Oxygen + 2 H2O (R00009, EC 1.11.1.6). Catalysed by catalase: 116337910.
5. From the product of step 3: Glyoxylate + L-Glutamate => 2-Oxoglutarate + Glycine. Glycine + 2-Oxoglutarate <=> Glyoxylate + L-Glutamate (R00372, EC 2.6.1.44). Catalysed by alanine-glyoxylate transaminase / serine-glyoxylate transaminase / serine-pyruvate transaminase: Agxt (116339039), 116347050.
* Alternative to step 5: Glyoxylate => Glycine. L-Alanine + Glyoxylate <=> Pyruvate + Glycine (R00369, EC 2.6.1.44). Catalysed by alanine-glyoxylate transaminase / serine-glyoxylate transaminase / serine-pyruvate transaminase: Agxt, 116347050.
6. Glycine => L-Serine. 5,10-Methylenetetrahydrofolate + Glycine + H2O <=> Tetrahydrofolate + L-Serine (R00945, EC 2.1.2.1). Catalysed by glycine hydroxymethyltransferase: Shmt (116343951).
7. L-Serine + Glyoxylate <=> Hydroxypyruvate + Glycine (R00588, EC 2.6.1.45). Catalysed by alanine-glyoxylate transaminase / serine-glyoxylate transaminase / serine-pyruvate transaminase: Agxt, 116347050.
8. Hydroxypyruvate => D-Glycerate. D-Glycerate + NAD+ <=> Hydroxypyruvate + NADH + H+ (R01388, EC 1.1.1.81). Catalysed by glyoxylate/hydroxypyruvate reductase: 116352495. Alternatively: D-Glycerate + NADP+ <=> Hydroxypyruvate + NADPH + H+ (R01392, EC 1.1.1.79, 1.1.1.81). Catalysed by glyoxylate/hydroxypyruvate reductase: 116352495.
9. D-Glycerate => 3-Phospho-D-glycerate. Reaction R01514. No gene is listed for this step.
10. From the product of step 7: Glycine => Ammonia. Glycine + Tetrahydrofolate + NAD+ <=> 5,10-Methylenetetrahydrofolate + Ammonia + CO2 + NADH + H+ (R01221, EC 1.4.1.27). Catalysed by glycine cleavage system P protein (glycine dehydrogenase): 116340737; dihydrolipoyl dehydrogenase: 116346543; glycine cleavage system T protein (aminomethyltransferase): 116346700; glycine cleavage system H protein: ppl (116345715).

Glyoxylate cycle (module M00012, partly present)
1. Acetyl-CoA + Oxaloacetate <=> Citrate. Citrate + CoA <=> Acetyl-CoA + H2O + Oxaloacetate (R00351, EC 2.3.3.1). Catalysed by citrate synthase: kdn (116350565).
2. Citrate <=> cis-Aconitate. Citrate <=> cis-Aconitate + H2O (R01325, EC 4.2.1.3). Catalysed by aconitate hydratase: mAcon1 (116344745).
3. cis-Aconitate <=> Isocitrate. Isocitrate <=> cis-Aconitate + H2O (R01900, EC 4.2.1.3). Catalysed by aconitate hydratase: mAcon1.
4. Isocitrate => Glyoxylate. Reaction R00479. No gene is listed for this step.
5. Acetyl-CoA + Glyoxylate => (S)-Malate. Reaction R00472 or R00473 then R10612. No gene is listed for this step.
6. (S)-Malate <=> Oxaloacetate. (S)-Malate + NAD+ <=> Oxaloacetate + NADH + H+ (R00342, EC 1.1.1.37). Catalysed by malate dehydrogenase: Mdh1 (116348157); malate dehydrogenase: Mdh2 (116351157).

Further reactions
* Acetyl-CoA => Acetoacetyl-CoA. 2 Acetyl-CoA <=> CoA + Acetoacetyl-CoA (R00238, EC 2.3.1.9). Catalysed by acetyl-CoA C-acetyltransferase: 116344007, Acat1 (116345612), Acat2 (116342877).
* Glycolate <=> Glyoxylate. Glycolate + NADP+ <=> Glyoxylate + NADPH + H+ (R00465, EC 1.1.1.79). Catalysed by glyoxylate/hydroxypyruvate reductase: 116352495.
* L-Glutamate => L-Glutamine. ATP + L-Glutamate + Ammonia <=> ADP + Orthophosphate + L-Glutamine (R00253, EC 6.3.1.2). Catalysed by glutamine synthetase: Gs1 (116337977), 116349107, Gs2 (116341874).
* Hydroxypyruvate <=> 2-Hydroxy-3-oxopropanoate (R01394, EC 5.3.1.22). Catalysed by hydroxypyruvate isomerase: Gip (116336967).
* D-Glycerate => 2-Phospho-D-glycerate. D-Glycerate + ATP <=> 2-Phospho-D-glycerate + ADP (R08572, EC 2.7.1.165). Catalysed by glycerate 2-kinase: 116340680.
* Acetate => Acetyl-CoA. ATP + Acetate + CoA <=> AMP + Diphosphate + Acetyl-CoA (R00235, EC 6.2.1.1). Catalysed by acetyl-CoA synthetase: AcCoAS (116345927).
* N-Formylderivatives => Formate. L-Formylkynurenine + H2O <=> Formate + L-Kynurenine (R01959, EC 3.5.1.9). Catalysed by arylformamidase: 116340152.

Modules complete in this genome
* Glycine cleavage system (M00621)
